Pyrimidine degradation in Microbacter sp. GSS18

Genome GCA_029319145.1 (Bacteroidota); 7 of 7 orthologous groups present.

- SsuD, Pyrimidine monooxygenase RutA (COG2141; EC 1.14.99.46): P0L94_01135 (WES64689.1, 351 aa), P0L94_07345 (WES65880.1, 411 aa), P0L94_10125 (WES62816.1, 464 aa), P0L94_10205 (WES62832.1, 472 aa), P0L94_10840 (WES62949.1, 351 aa), P0L94_11125 (WES63005.1, 352 aa), P0L94_11385 (WES63056.1, 331 aa), P0L94_12025 (WES63182.1, 291 aa), P0L94_12400 (WES63256.1, 342 aa), P0L94_12415 (WES63259.1, 337 aa), P0L94_13450 (WES63464.1, 283 aa), P0L94_13885 (WES63549.1, 295 aa), P0L94_13985 (WES63569.1, 345 aa), P0L94_16365 (WES64030.1, 283 aa), P0L94_17515 (WES64250.1, 309 aa), P0L94_17660 (WES64279.1, 266 aa), P0L94_18165 (WES64377.1, 371 aa), P0L94_18185 (WES64381.1, 373 aa), P0L94_18230 (WES64390.1, 411 aa), P0L94_18245 (WES64393.1, 282 aa)
- PncA, Ureidoacrylate amidohydrolase (COG1335; EC 3.5.1.110): P0L94_01410 (WES64740.1, 194 aa), P0L94_01750 (WES64806.1, 185 aa), P0L94_10255 (WES62841.1, 211 aa)
- RidA, Enamine deaminase RidA (COG0251; EC 3.5.99.10): P0L94_01315 (WES64722.1, 155 aa), P0L94_07935 (WES65992.1, 209 aa), P0L94_12300 (WES63237.1, 138 aa)
- NfnB, Malonic semialdehyde reductase (COG0778; EC 1.1.1.298): P0L94_00610 (WES64586.1, 279 aa), P0L94_13400 (WES63454.1, 193 aa)
- YdfG, 3-hydroxy acid dehydrogenase (COG4221; 1.1.1.298;EC 1.1.1.381): P0L94_00235 (WES64511.1, 306 aa), P0L94_08605 (WES66123.1, 254 aa)
- RutF, NADH-flavin reductase (COG1853; EC 1.5.1.42): P0L94_10180 (WES62827.1, 182 aa), P0L94_10190 (WES62829.1, 174 aa), P0L94_11740 (WES63127.1, 195 aa), P0L94_12330 (WES63243.1, 167 aa), P0L94_18170 (WES64378.1, 177 aa)
- UraA, Xanthine/uracil permease (COG2233): P0L94_14640 (WES63694.1, 514 aa), P0L94_14885 (WES63742.1, 439 aa)
